EMBL GEMs Hydrocarboniphaga effusa AP103: Transport
Organism: Hydrocarboniphaga effusa AP103
40 reactions and 27 genes.
The model file names no subsystems; reactions are grouped by the subsystem or pathway that their identifiers have in BiGG, VMH, KEGG or MetaCyc, so a group may be only a fragment of its pathway.

reaction | equation | compartment | EC | gene rule | PMID
4HTHRtex: 4-hydroxy-L-threonine transport | 4-Hydroxy-L-threonine [extracellular space] <-> 4-Hydroxy-L-threonine [periplasm] | several | - | WP_007183614.1 | -
ACTNabc: Acetoin transport via ABC system | ATP [cytosol] + H2O [cytosol] + R Acetoin [extracellular space] -> ADP [cytosol] + H+ [cytosol] + Phosphate [cytosol] + R Acetoin [cytosol] | several | - | - | -
AGMPTRCtpp: Agmatine/putrescine antiporter (periplasm) | Putrescine [cytosol] + Agmatine [periplasm] <-> Agmatine [cytosol] + Putrescine [periplasm] | several | - | WP_040453491.1 | -
ARBt2r: L-arabinose transport via proton symport | L-Arabinose [extracellular space] + H+ [extracellular space] <-> L-Arabinose [cytosol] + H+ [cytosol] | several | - | WP_007185526.1 or WP_007186260.1 | -
ASPt2r: L aspartate reversible transport via proton symport | L-Aspartate [extracellular space] + H+ [extracellular space] <-> L-Aspartate [cytosol] + H+ [cytosol] | several | - | WP_007186934.1 | -
CD2t4: Cadminum transport out via antiport | Cadmium [cytosol] + H+ [extracellular space] + Potassium [extracellular space] -> H+ [cytosol] + Potassium [cytosol] + Cadmium [extracellular space] | several | - | WP_050997785.1 | -
CITt12: Citrate transport in via Ni complex | Citrate [extracellular space] + H+ [extracellular space] + Nickel [extracellular space] -> Citrate [cytosol] + H+ [cytosol] + Nickel [cytosol] | several | - | - | -
CITt14: Citrate transport in via Ca complex | Calcium [extracellular space] + Citrate [extracellular space] + H+ [extracellular space] -> Calcium [cytosol] + Citrate [cytosol] + H+ [cytosol] | several | - | WP_007186082.1 | -
COBALTt5: Cobalt (Co+2) transport via diffusion (extracellular to cytoplasm) | Co2+ [cytosol] <-> Co2+ [extracellular space] | several | - | WP_007184561.1 | -
CRO4t3: Chromate transport out via proton antiport | H+ [extracellular space] + Chromate [cytosol] -> H+ [cytosol] + Chromate [extracellular space] | several | - | - | -
DACTt3: Diacetyl transport out via proton antiport | H+ [extracellular space] + Diacetyl [cytosol] -> H+ [cytosol] + Diacetyl [extracellular space] | several | - | - | -
DALAt2r: D-alanine transport via proton symport | D-Alanine [extracellular space] + H+ [extracellular space] <-> D-Alanine [cytosol] + H+ [cytosol] | several | - | WP_007185623.1 | -
DSERt2: D-serine transport via proton symport | H+ [extracellular space] + D-Serine [extracellular space] <-> H+ [cytosol] + D-Serine [cytosol] | several | - | WP_007185623.1 | -
FE2abc: Iron (II) transport via ABC system | ATP [cytosol] + H2O [cytosol] + Fe2+ [extracellular space] -> ADP [cytosol] + Fe2+ [cytosol] + H+ [cytosol] + Phosphate [cytosol] | several | - | WP_007183514.1 | -
FOLt: Folate transport via proton simport | H+ [extracellular space] + Folate [extracellular space] <-> H+ [cytosol] + Folate [cytosol] | several | - | - | -
FRUpts: D-fructose transport via PEP:Pyr PTS | Phosphoenolpyruvate [cytosol] + D-Fructose [extracellular space] -> D-Fructose 1-phosphate [cytosol] + Pyruvate [cytosol] | several | - | WP_007185672.1 or (WP_007186436.1 and WP_007186438.1) or (WP_007185672.1 and WP_007185676.1 and WP_007185677.1) | -
GALt2: D galactose transport in via proton symport | D-Galactose [extracellular space] + H+ [extracellular space] -> D-Galactose [cytosol] + H+ [cytosol] | several | - | WP_007185526.1 | -
GALTpts: Galactitol transport via PEP:Pyr PTS | Phosphoenolpyruvate [cytosol] + Galactitol [extracellular space] -> Galactitol 1-phosphate [cytosol] + Pyruvate [cytosol] | several | - | - | -
GLUabc: L-glutamate transport via ABC system | ATP [cytosol] + H2O [cytosol] + L-Glutamate [extracellular space] -> ADP [cytosol] + L-Glutamate [cytosol] + H+ [cytosol] + Phosphate [cytosol] | several | 3.6.3.21 | WP_007184725.1 and WP_083844640.1 | -
GLUt2r: L glutamate transport via proton symport  reversible | L-Glutamate [extracellular space] + H+ [extracellular space] <-> L-Glutamate [cytosol] + H+ [cytosol] | several | - | WP_007186934.1 | -
GLYBt2r: Glycine betaine transport via proton symport, reversible | Glycine betaine [extracellular space] + H+ [extracellular space] <-> Glycine betaine [cytosol] + H+ [cytosol] | several | - | - | -
HDCAt2pp: Hexadecanoate transport via proton symport | H+ [periplasm] + Hexadecanoate (n-C16:0) [periplasm] -> H+ [cytosol] + Hexadecanoate (n-C16:0) [cytosol] | several | - | WP_007185594.1 | -
LYSt3r: L lysine transport out via proton antiport reversible | L-Lysine [cytosol] + H+ [extracellular space] -> H+ [cytosol] + L-Lysine [extracellular space] | several | - | WP_007183360.1 | -
MALtpp: Malate transport via diffusion (periplasm to cytosol) | H+ [periplasm] + L-Malate [periplasm] <-> H+ [cytosol] + L-Malate [cytosol] | several | - | - | -
MGt5: Magnesium transport in/out via permease (no H+) | Magnesium [extracellular space] -> Magnesium [cytosol] | several | - | WP_007184561.1 or WP_007185384.1 | -
NH4tpp_1: Ammonia ireversible transport (periplasm) | H+ [periplasm] + Ammonium [periplasm] -> H+ [cytosol] + Ammonium [cytosol] | several | - | WP_050997749.1 | -
NO3t7: Nitrate transport in via nitrite antiport | Nitrite [cytosol] + Nitrate [extracellular space] -> Nitrate [cytosol] + Nitrite [extracellular space] | several | - | WP_007185526.1 | -
OAO5t3pp: O-antigen unit (O5) translocase | H+ [periplasm] + Undecaprenyl diphosphate galactose-rhamnose-mannose-abequose-acetyl [cytosol] -> H+ [cytosol] + Undecaprenyl diphosphate galactose-rhamnose-mannose-abequose-acetyl [periplasm] | several | - | - | -
OAO5t3ex: O-antigen unit (O5) translocase | Undecaprenyl diphosphate galactose-rhamnose-mannose-abequose-acetyl [periplasm] -> Undecaprenyl diphosphate galactose-rhamnose-mannose-abequose-acetyl [extracellular space] | several | - | - | -
OCDCAt2pp: Octadecanoate transport via proton symport | H+ [periplasm] + Octadecanoate (n-C18:0) [periplasm] -> H+ [cytosol] + Octadecanoate (n-C18:0) [cytosol] | several | - | WP_007185772.1 | -
OCDCEAt2pp: Octadecenoate transport via proton symport | H+ [periplasm] + Octadecenoate (n-C18:1) [periplasm] -> H+ [cytosol] + Octadecenoate (n-C18:1) [cytosol] | several | - | WP_007185772.1 | -
PDIMAT: Pdima translocase | Phthiocerol dimycocerosate A (Mtb) [cytosol] -> Phthiocerol dimycocerosate A (Mtb) [extracellular space] | several | - | - | -
SKMt2 | H+ [extracellular space] + Shikimate [extracellular space] <-> H+ [cytosol] + Shikimate [cytosol] | several | - | WP_007184745.1 | -
SO4t2: Sulfate transport in via proton symport | H+ [extracellular space] + Sulfate [extracellular space] -> H+ [cytosol] + Sulfate [cytosol] | several | - | WP_007185266.1 or WP_007186643.1 | -
St: Sulfur diffusion | Sulfur [extracellular space] <-> Sulfur [cytosol] | several | - | none (spontaneous) | -
THMt6: Thymine transport inout via proton symport | H+ [extracellular space] + Thymine [extracellular space] <-> H+ [cytosol] + Thymine [cytosol] | several | - | - | -
CITt15: Citrate transport in via Zn complex | Citrate [extracellular space] + H+ [extracellular space] + Zinc [extracellular space] -> Citrate [cytosol] + H+ [cytosol] + Zinc [cytosol] | several | - | - | -
ZN2t4: Zinc transport out via antiport | Zinc [cytosol] + H+ [extracellular space] + Potassium [extracellular space] -> H+ [cytosol] + Potassium [cytosol] + Zinc [extracellular space] | several | - | WP_050997785.1 | -
Cuabc: Copper transport via ABC system | ATP [cytosol] + H2O [cytosol] + Cu2+ [extracellular space] -> ADP [cytosol] + Cu2+ [cytosol] + H+ [cytosol] + Phosphate [cytosol] | several | 3.6.3.4 | - | -
Cut1: Copper export via ATPase | ATP [cytosol] + Cu2+ [cytosol] + H2O [cytosol] -> ADP [cytosol] + H+ [cytosol] + Phosphate [cytosol] + Cu2+ [extracellular space] | several | 3.6.3.4 | WP_007187068.1 or WP_007187089.1 | -

Genes: WP_007183614.1, WP_040453491.1, WP_007185526.1, WP_007186260.1, WP_007186934.1, WP_050997785.1, WP_007186082.1, WP_007184561.1, WP_007187068.1, WP_007187089.1, WP_007185623.1, WP_007183514.1, WP_007185672.1, WP_007186436.1, WP_007186438.1, WP_007185676.1, WP_007185677.1, WP_007184725.1, WP_083844640.1, WP_007185594.1, WP_007183360.1, WP_007185384.1, WP_050997749.1, WP_007185772.1, WP_007184745.1, WP_007185266.1, WP_007186643.1